MapMan bin: Solute transport > carrier-mediated transport > IT superfamily > proton:sodium cation antiporter (NHD)
Species: Setaria italica
Database: MapMan bin assignment (PLAZA 5.0)
Identifier: 24.2.7.3
Parent bin: Solute transport > carrier-mediated transport > IT superfamily

Genes assigned to this bin (1):
- Seita.2G141700
